# Protein translocation > nucleus > nucleocytoplasmic transport > Ran-GAP GTPase activating component

Organism: Chondrus crispus
Source: MapMan bin assignment (Mercator4 X4, Ensembl Plants 39)

Genes assigned to this bin (1):
- CHC_T00002178001 (hypothetical protein)

Identifier: 23.5.1.5
Parent bin: Protein translocation > nucleus > nucleocytoplasmic transport
